L-tryptophan biosynthesis in Planococcus rifietoensis

Class: Amino-acid biosynthesis. Proteins placed by automatic annotation (unreviewed entries).

Sub-pathway: L-tryptophan from chorismate
Step 1 of 5: anthranilate synthase (EC 4.1.3.27). Genes: trpE (AUC31_08805, A0A0U2J766)
  chorismate + L-glutamine = anthranilate + pyruvate + L-glutamate + H(+) [RHEA:21732]
Step 2 of 5: anthranilate phosphoribosyltransferase (EC 2.4.2.18). Genes: trpD (AUC31_07825, A0A0U2N4V9)
  N-(5-phospho-beta-D-ribosyl)anthranilate + diphosphate = 5-phospho-alpha-D-ribose 1-diphosphate + anthranilate [RHEA:11768]
Step 4 of 5: indole-3-glycerol-phosphate synthase (EC 4.1.1.48). Genes: trpC (AUC31_07820, A0A0U2XR98)
  1-(2-carboxyphenylamino)-1-deoxy-D-ribulose 5-phosphate + H(+) = (1S,2R)-1-C-(indol-3-yl)glycerol 3-phosphate + CO2 + H2O [RHEA:23476]
Step 5 of 5: tryptophan synthase (EC 4.2.1.20). Genes: trpA (AUC31_07810, A0A0U2PAW3), trpB (AUC31_07815, A0A0U2ZAT4)
  (1S,2R)-1-C-(indol-3-yl)glycerol 3-phosphate + L-serine = D-glyceraldehyde 3-phosphate + L-tryptophan + H2O [RHEA:10532]
